Isopentenyl diphosphate biosynthesis via DXP pathway in Herbinix hemicellulosilytica

Class: Isoprenoid biosynthesis. Proteins placed by automatic annotation (unreviewed entries).

Sub-pathway: isopentenyl diphosphate from 1-deoxy-D-xylulose 5-phosphate
Step 1 of 6: 1-deoxy-D-xylulose-5-phosphate reductoisomerase (EC 1.1.1.267). Genes: dxr (HHT355_1320, A0A0H5SIB0)
  2-C-methyl-D-erythritol 4-phosphate + NADP(+) = 1-deoxy-D-xylulose 5-phosphate + NADPH + H(+) [RHEA:13717]
Step 2 of 6: 2-C-methyl-D-erythritol 4-phosphate cytidylyltransferase (EC 2.7.7.60). Genes: ispD5 (HHT355_2256, A0A0H5SK14)
  2-C-methyl-D-erythritol 4-phosphate + CTP + H(+) = 4-CDP-2-C-methyl-D-erythritol + diphosphate [RHEA:13429]
Step 3 of 6: 4-(cytidine 5'-diphospho)-2-C-methyl-D-erythritol kinase (EC 2.7.1.148). Genes: ispE (HHT355_2425, A0A0H5SLH7)
  4-CDP-2-C-methyl-D-erythritol + ATP = 4-CDP-2-C-methyl-D-erythritol 2-phosphate + ADP + H(+) [RHEA:18437]
Step 4 of 6: 2-C-methyl-D-erythritol 2,4-cyclodiphosphate synthase (EC 4.6.1.12). Genes: ispF (HHT355_1667, A0A0H5SWZ1)
  4-CDP-2-C-methyl-D-erythritol 2-phosphate = 2-C-methyl-D-erythritol 2,4-cyclic diphosphate + CMP [RHEA:23864]
Step 5 of 6: (E)-4-hydroxy-3-methylbut-2-enyl-diphosphate synthase (flavodoxin) (EC 1.17.7.3). Genes: ispG (HHT355_1318, A0A0H5SGE2)
  (2E)-4-hydroxy-3-methylbut-2-enyl diphosphate + oxidized [flavodoxin] + H2O + 2 H(+) = 2-C-methyl-D-erythritol 2,4-cyclic diphosphate + reduced [flavodoxin] [RHEA:43604]
Step 6 of 6: 4-hydroxy-3-methylbut-2-enyl diphosphate reductase (EC 1.17.7.4). Genes: ispH (HHT355_1114, A0A0H5SHN1)
  dimethylallyl diphosphate + 2 oxidized [2Fe-2S]-[ferredoxin] + H2O = (2E)-4-hydroxy-3-methylbut-2-enyl diphosphate + 2 reduced [2Fe-2S]-[ferredoxin] + 2 H(+) [RHEA:24825]
  isopentenyl diphosphate + 2 oxidized [2Fe-2S]-[ferredoxin] + H2O = (2E)-4-hydroxy-3-methylbut-2-enyl diphosphate + 2 reduced [2Fe-2S]-[ferredoxin] + 2 H(+) [RHEA:24488]
